Organism: Sus scrofa

Inferred computationally, by protein orthology, from the curated human pathway; names of forms and residue numbers follow that pathway's proteins.

Steps (the source gives no order):

Reaction 1: Integrin alpha7beta1 binds Laminin-211, 221, 411, 512, 521
Equation: Integrin alpha7beta1 [plasma membrane] + Laminin-211, 221, 411, 512, 521 [extracellular region] -> Integrin alpha7beta1:Laminin-211, 221, 411, 512, 521 [plasma membrane]
Where:
  Integrin alpha7beta1 = complex of ITGB1, ITGA7(34-1181)
  Laminin-211, 221, 411, 512, 521 = any of Laminin-211, Laminin-221, Laminin-411
  Laminin-211 = complex of MEGF11(22-1786), MEGF11(34-1609), A0A8W4FCZ3
  Laminin-221 = complex of MEGF11(34-1609), A0A8W4FCZ3, MEGF11(33-1798)
  Laminin-411 = complex of MEGF11(22-1786), MEGF11(34-1609), LAMA4
  Integrin alpha7beta1:Laminin-211, 221, 411, 512, 521 = complex of Integrin alpha7beta1, Laminin-211, 221, 411, 512, 521
References, PMID: 12519075, 19355968, 11741585, 16413178, 10934193, 11395486, 11886875, 11054877, 7721864, 11171386, 9361014, 11098055, 10801807

Reaction 2: Laminin-332 binds collagen type VII
Equation: Collagen type VII fibril + Laminin-332 -> Collagen type VII fibril:Laminin-332
Takes place in: extracellular region
Where:
  Laminin-332 = complex of A0A8D0Z2X8, LAMA3, MEGF11(18-1172)
  Collagen type VII fibril:Laminin-332 = complex of Collagen type VII fibril, Laminin-332
References, PMID: 9989793, 16563355, 9245798

Reaction 3: Laminins:Nidogens binds collagen type IV networks
Equation: Collagen IV + Laminins with gamma-1, gamma-3:Nidogens 1,2 -> Laminins with gamma-1, gamma-3:Nidogens:Collagen type IV network
Takes place in: extracellular region
Where:
  Collagen IV = any of Collagen type IV alpha1.alpha1.alpha2 network, Collagen type IV alpha1.alpha2.alpha5.alpha6 network
  Laminins with gamma-1, gamma-3:Nidogens 1,2 = complex of NID1, NID2, Laminins with gamma-1, gamma-3
  NID1, NID2 = any of NID1, NID2
  Laminins with gamma-1, gamma-3 = any of Laminin-211, Laminin-213, Laminin-221, Laminin-311, Laminin-321, Laminin-411, Laminin-421, Laminin-423
  Laminin-213 = complex of MEGF11(22-1786), MEGF11(20-1575), A0A8W4FCZ3
  Laminin-311 = complex of MEGF11(22-1786), LAMA3, MEGF11(34-1609)
  Laminin-321 = complex of LAMA3, MEGF11(34-1609), MEGF11(33-1798)
  Laminin-421 = complex of MEGF11(34-1609), MEGF11(33-1798), LAMA4
  Laminin-423 = complex of MEGF11(20-1575), MEGF11(33-1798), LAMA4
  Laminins with gamma-1, gamma-3:Nidogens:Collagen type IV network = complex of Collagen IV, Laminins with gamma-1, gamma-3:Nidogens 1,2
References, PMID: 8851045, 10633077, 2180767, 8496153, 3997977, 8433572, 2506015, 9758133, 1717261, 11589703, 23076216

Reaction 4: Integrins alpha3beta1, alpha6beta4 bind laminin-332, 511, 521, (211, 221)
Equation: Integrin alpha3beta1, alpha6beta4 [plasma membrane] + Laminins-332, 511, 521, (211, 221) [extracellular region] -> Integrin alpha3beta1, alpha6beta4:Laminins-332, 511, 521, (211, 221) [plasma membrane]
Where:
  Integrin alpha3beta1, alpha6beta4 = any of Integrin alpha3beta1, Integrin alpha6beta4
  Integrin alpha3beta1 = complex of ITGA3(33-1051), ITGB1
  Integrin alpha6beta4 = complex of ITGA6(24-1130), ITGB4
  Laminins-332, 511, 521, (211, 221) = any of Laminin-332, Laminin-211, Laminin-221
  Integrin alpha3beta1, alpha6beta4:Laminins-332, 511, 521, (211, 221) = complex of Integrin alpha3beta1, alpha6beta4, Laminins-332, 511, 521, (211, 221)
References, PMID: 16581764, 12519075, 19355968, 11741585, 16413178, 10934193, 11395486, 11886875, 11054877, 7721864, 11964076, 11171386, 9361014, 11098055, 10801807

Reaction 5: Integrin alpha2beta1 binds laminin-332
Equation: Laminin-332 [extracellular region] + ITGA2:ITGB1 [plasma membrane] -> Integrin alpha2beta1:Laminin-332 [plasma membrane]
Where:
  ITGA2:ITGB1 = complex of ITGA2, ITGB1
  Integrin alpha2beta1:Laminin-332 = complex of Laminin-332, ITGA2:ITGB1
References, PMID: 9645947

Reaction 6: Integrin alpha6beta1 binds laminin-322, 512, 521, 211, 221, 411
Equation: Laminin-211, 221, 332, 411, 512, 521 [extracellular region] + Integrin alpha6beta1 [plasma membrane] -> Integrin alpha6beta1:Laminin-211, 221, 332, 411, 512, 521 [plasma membrane]
Where:
  Laminin-211, 221, 332, 411, 512, 521 = any of Laminin-211, Laminin-221, Laminin-332, Laminin-411
  Integrin alpha6beta1 = complex of ITGB1, ITGA6(24-1130)
  Integrin alpha6beta1:Laminin-211, 221, 332, 411, 512, 521 = complex of Laminin-211, 221, 332, 411, 512, 521, Integrin alpha6beta1
References, PMID: 12519075, 19355968, 11741585, 16413178, 10934193, 11395486, 11886875, 11054877, 7721864, 11171386, 9361014, 11098055, 10801807

Genes (13): A0A8D0Z2X8, A0A8W4FCZ3, ITGA2, ITGA3, ITGA6, ITGA7, ITGB1, ITGB4, LAMA3, LAMA4, MEGF11, NID1, NID2

Name of the pathway: Laminin interactions
Reactome R-SSC-3000157; GO: extracellular matrix organization (GO:0030198)

Parent pathway: Extracellular matrix organization

References, PMID: 2653817, 20156561, 23586018, 23057746, 17855154, 18219670, 19693542